Pyridoxal 5'-phosphate biosynthesis in Halogranum gelatinilyticum

Class: Cofactor biosynthesis. Proteins placed by automatic annotation (unreviewed entries).

Member: pyridoxal 5'-phosphate synthase (glutamine hydrolyzing) (EC 4.3.3.6). Genes: pdxS (SAMN04487949_1909, A0A1G9TTK6)
  aldehydo-D-ribose 5-phosphate + D-glyceraldehyde 3-phosphate + L-glutamine = pyridoxal 5'-phosphate + L-glutamate + phosphate + 3 H2O + H(+) [RHEA:31507]
Member: pyridoxal 5'-phosphate synthase (glutamine hydrolyzing) (EC 4.3.3.6); glutaminase (EC 3.5.1.2). Genes: pdxT (SAMN04487949_0632, A0A1G9Q0K5)
  aldehydo-D-ribose 5-phosphate + D-glyceraldehyde 3-phosphate + L-glutamine = pyridoxal 5'-phosphate + L-glutamate + phosphate + 3 H2O + H(+) [RHEA:31507]
  L-glutamine + H2O = L-glutamate + NH4(+) [RHEA:15889]
